Organism: Desulfomicrobium norvegicum. Proteins placed by automatic annotation (unreviewed entries).

Sub-pathway: D-alanine from L-alanine
Step 1 of 1: alanine racemase (EC 5.1.1.1). Genes: SAMN05421830_106112 (A0A8G2C386)
  L-alanine = D-alanine [RHEA:20249]

Pathway: D-alanine biosynthesis (amino-acid biosynthesis) in Desulfomicrobium norvegicum.
